Organism: Cognaticolwellia beringensis. Proteins placed by automatic annotation (unreviewed entries).

Sub-pathway: 2-hydroxy-3-oxobutyl phosphate from D-ribulose 5-phosphate
Step 1 of 1: 3,4-dihydroxy-2-butanone-4-phosphate synthase (EC 4.1.99.12). Genes: ribB (B5D82_00965, A0A222G3F1)
  D-ribulose 5-phosphate = (2S)-2-hydroxy-3-oxobutyl phosphate + formate + H(+) [RHEA:18457]

Sub-pathway: 5-amino-6-(D-ribitylamino)uracil from GTP
Step 2 of 4: diaminohydroxyphosphoribosylaminopyrimidine deaminase (EC 3.5.4.26); 5-amino-6-(5-phosphoribosylamino)uracil reductase (EC 1.1.1.193). Genes: ribD (B5D82_00955, A0A222GD87)
  2,5-diamino-6-hydroxy-4-(5-phosphoribosylamino)-pyrimidine + H2O + H(+) = 5-amino-6-(5-phospho-D-ribosylamino)uracil + NH4(+) [RHEA:21868]
  5-amino-6-(5-phospho-D-ribitylamino)uracil + NADP(+) = 5-amino-6-(5-phospho-D-ribosylamino)uracil + NADPH + H(+) [RHEA:17845]

Sub-pathway: riboflavin from 2-hydroxy-3-oxobutyl phosphate and 5-amino-6-(D-ribitylamino)uracil
Step 1 of 2: 6,7-dimethyl-8-ribityllumazine synthase (EC 2.5.1.78). Genes: ribH (B5D82_01765, A0A222GD97)
  (2S)-2-hydroxy-3-oxobutyl phosphate + 5-amino-6-(D-ribitylamino)uracil = 6,7-dimethyl-8-(1-D-ribityl)lumazine + phosphate + 2 H2O + H(+) [RHEA:26152]

Pathway: riboflavin biosynthesis (cofactor biosynthesis) in Cognaticolwellia beringensis.
